One subsystem of EMBL GEMs Lactobacillus diolivorans DSM 14421, a genome-scale metabolic model of Lactobacillus diolivorans DSM 14421: 7 reactions and 2 genes.
The model file names no subsystems; reactions are grouped by the subsystem or pathway that their identifiers have in BiGG, VMH, KEGG or MetaCyc, so a group may be only a fragment of its pathway.

1. 2-aceto-2-hydroxybutanoate synthase, EC 2.2.1.6
   2-Oxobutanoate + H+ + Pyruvate -> (S)-2-Aceto-2-hydroxybutanoate + CO2  (cytosol)
   Genes: WP_057865821.1

2. Ketol-acid reductoisomerase (2-Acetolactate), EC 1.1.1.86
   (S)-2-Aceto-2-hydroxybutanoate + H+ + NADPH <-> (R)-2,3-Dihydroxy-3-methylpentanoate + NADP+  (cytosol)

3. Dihydroxy-acid dehydratase (2,3-dihydroxy-3-methylpentanoate), EC 4.2.1.9
   (R)-2,3-Dihydroxy-3-methylpentanoate -> (S)-3-Methyl-2-oxopentanoate + H2O  (cytosol)

4. Isoleucine transaminase, EC 2.6.1.42
   2-Oxoglutarate + L-Isoleucine <-> (S)-3-Methyl-2-oxopentanoate + L-Glutamate  (cytosol)
   Genes: ACZYQ1_RS10145

5. Leucine transaminase, EC 2.6.1.67
   2-Oxoglutarate + L-Leucine <-> 4-Methyl-2-oxopentanoate + L-Glutamate  (cytosol)
   Genes: ACZYQ1_RS10145

6. Valine transaminase, EC 2.6.1.6
   2-Oxoglutarate + L-Valine <-> 3-Methyl-2-oxobutanoate + L-Glutamate  (cytosol)
   Genes: ACZYQ1_RS10145

7. Acetolactate synthase, EC 2.2.1.6
   H+ + 2 Pyruvate -> (S)-2-Acetolactate + CO2  (cytosol)
   Genes: WP_057865821.1

Genes: WP_057865821.1, ACZYQ1_RS10145

Subsystem: Valine, leucine, and isoleucine metabolism